Type II secretion/Type IV pili in Plautia stali symbiont

Genome GCA_000180175.2 (Gammaproteobacteria); 12 of 27 orthologous groups present.

- GspD, Type II/type III secretion systems/type IV pilus secretin GspD/PulD/PilQ/YscC/InvG/EscC/HrcC,GspD/ SctC family (COG1450): E05_41320 (BAN98898.1, 43 aa)
- GspE, Type II secretion system/type IV pilus assembly ATPase GspE/PulE/PilB (COG2804): E05_02240 (BAN94990.1, 280 aa), E05_02250 (BAN94991.1, 149 aa)
- GspF, Type II secretion system/type IV pilus membrane platform protein GspF/PulF/PilC (COG1459): E05_02220 (BAN94988.1, 165 aa)
- GspL, Type II secretion system/type IV pilus alignment protein GspL/PulL/PilM (COG4972): E05_41380 (BAN98904.1, 261 aa)
- GspM, Type II secretion system/type IV pilus alignment protein GspM/PulM/PilN (COG3166): E05_41370 (BAN98903.1, 180 aa)
- GspO, Type II secretion system/type IV prepilin peptidase GspO/PulO/PilD (COG2165): E05_46580 (BAN99424.1, 97 aa)
- GspS, Type II secretion system pilotin GspS/PulS/OutS/YacC (COG6002): E05_02490 (BAN95015.1, 116 aa)
- ComE, Type II secretion system/DNA uptake membrane channel ComE/HofQ (COG4796): E05_41330 (BAN98899.1, 85 aa), E05_41340 (BAN98900.1, 199 aa)
- PulJ, Type II secretion system protein PulJ/XcpW (COG4795): E05_46560 (BAN99422.1, 179 aa)
- PilA, Type IV pilus major pilin PilA (COG4969): E05_02260 (BAN94992.1, 149 aa)
- PilF, Type IV pilus assembly pilotin PilF, contains TPR repeats (COG3063): E05_26710 (BAN97437.1, 172 aa)
- PilT, Type IV pilus retraction ATPase PilT/PilU (COG2805): E05_39350 (BAN98701.1, 215 aa)
Not found in this genome: EpsS (COG6003), FimT (COG4970), GspC (COG3031), GspN (COG6001), GspO (COG1989), PilO (COG3167), FimV (COG3170), PilE (COG4968), PilJ (COG6004), PilV (COG4967), PilW (COG4966), PilX (COG4726), PilY1 (COG3419), PilX2 (COG6006), PilY2 (COG6005)
